LPS core biosynthesis in Sodalis ligni

Class: Bacterial outer membrane biogenesis. Proteins placed by automatic annotation (unreviewed entries).

Member: ADP-glyceromanno-heptose 6-epimerase (EC 5.1.3.20). Genes: hldD (EZJ58_3762, A0A4R1NL94)
  ADP-D-glycero-beta-D-manno-heptose = ADP-L-glycero-beta-D-manno-heptose [RHEA:17577]
Member: D-glycero-beta-D-manno-heptose 1-phosphate adenylyltransferase (EC 2.7.7.70); D-glycero-beta-D-manno-heptose-7-phosphate kinase (EC 2.7.1.167). Genes: hldE (EZJ58_2846, A0A4R1NBK7)
  D-glycero-beta-D-manno-heptose 1-phosphate + ATP + H(+) = ADP-D-glycero-beta-D-manno-heptose + diphosphate [RHEA:27465]
  D-glycero-beta-D-manno-heptose 7-phosphate + ATP = D-glycero-beta-D-manno-heptose 1,7-bisphosphate + ADP + H(+) [RHEA:27473]
Member: lipid IVA 3-deoxy-D-manno-octulosonic acid transferase (EC 2.4.99.12); (Kdo)-lipid IVA 3-deoxy-D-manno-octulosonic acid transferase (EC 2.4.99.13). Genes: EZJ58_3751 (A0A4R1NDB5)
  lipid IVA (E. coli) + CMP-3-deoxy-beta-D-manno-octulosonate = alpha-Kdo-(2->6)-lipid IVA (E. coli) + CMP + H(+) [RHEA:28066]
  alpha-Kdo-(2->6)-lipid IVA (E. coli) + CMP-3-deoxy-beta-D-manno-octulosonate = alpha-Kdo-(2->4)-alpha-Kdo-(2->6)-lipid IVA (E. coli) + CMP + H(+) [RHEA:28062]
